EMBL GEMs Kurthia huakuii LAM0618: Fructose and mannose metabolism
Organism: Kurthia huakuii LAM0618
3 reactions and 4 genes.
The model file names no subsystems; reactions are grouped by the subsystem or pathway that their identifiers have in BiGG, VMH, KEGG or MetaCyc, so a group may be only a fragment of its pathway.

- D-Fructose 1-phosphate ⇌ Dihydroxyacetone phosphate + D-Glyceraldehyde in the cytosol. D Fructose 1 phosphate D glyceraldehyde 3 phosphate lyase (EC 4.1.2.13), encoded by WP_029497809.1.
- GTP + H+ + D-Mannose 1-phosphate → GDP-D-mannose + Diphosphate in the cytosol. Mannose 1 phosphate guanylyltransferase (EC 2.7.7.13), encoded by WP_029497985.1.
- NAD+ + D-Sorbitol → D-Fructose + H+ + NADH in the cytosol. D sorbitol dehydrogenase  D fructose producing (EC 1.1.1.15), encoded by WP_029497863.1 or WP_029499410.1.

Genes: WP_029497809.1, WP_029497985.1, WP_029497863.1, WP_029499410.1